zealexin biosynthesis

Organism: Zea mays NC350
Source: MaizeGDB_E2P2_NC350 E2P2 pathway table (computationally predicted pathway/genome database)

Identifier: PWY-6888
Pathway class: Sesquiterpenoid Biosynthesis; Terpenoid Phytoalexin Biosynthesis
Expected taxonomic range: Viridiplantae
Expected taxonomic range: Viridiplantae
References: PMID 21690302, 12127586, 18524777, 15075399

Summary (from the reference record of this pathway):
General Background Zealexins are a class of nonvolatile sesquiterpenoid defense compounds found in maize. They are produced in response to a wide variety of biotic threats, including Fusarium graminearum and other fungi as well as Ostrinia nubilalis. Jasmonic acid and ethylene can also work synergistically to promote zealexin production. Zealexins can also be detected in the scutella of 23 diverse maize inbred lines suggesting that these compounds are broadly or universally expressed among all maize varieties [PMID 21690302]. Importantly, at physiologically relevant concentrations, zealexin A1 and zealexin A3 exhibit anti-fungal activity against a number of species, with zealexin A1 acting against a larger number of tested species. Zealexin A2 does not show evidence of anti-fungal activity against the tested species, while the anti-fungal properties of zealexin B1 remain to be investigated [PMID 21690302]. About This Pathway Although many of the compounds in this pathway have been identified experimentally, notably zealexin A1, A2, A3, and B1 [PMID 21690302] the overall pathway scheme is proposed largely based on the sequence of enzymatic activities observed in other terpenoid biosynthetic routes, such as juvenile hormone III biosynthesis I [PMID 12127586]. Several lines of evidence suggest that zealexin production depends on the activity of TERPENE SYNTHASE6 (TPS6) and TPS11 (not shown, Genbank: EU716166, UniProt Q1EG72) [PMID 18524777], including the increased level of TPS6 and TPS11 transcripts that accumulate prior to zealexin accumulation [PMID 21690302]. TPS4 (from B73; Genbank: AY518310, UniProt Q6JD73) and TPS5 (from Delprim; Genbank:AY518313, UniProt Q6JD70 also catalyze the production of β-bisabolene [PMID 15075399] and may feed into the zealexin biosynthetic pathway. It is notable that TPS4 transcript levels rise in juvenile sheath tissue in response to herbivory [PMID 15075399]. The next set of three reactions are likely catalyzed by a cytochrome p450 enzyme and the predicted NADPH cofactor and oxygen input have been included on that basis. This series of alcohol to aldehyde to carboxylic acid transformations depicted to lead to the production of zealexin A1 have been observed for several other p450 enzymes that act in plant secondary metabolism, such as those that participate in costunolide biosynthesis. A hydroxylase would be required for the production of zealixins A2 and A3, whereas a desaturase could catalyze the production of zealexin B1 from A1. Identification of all of these enzymes will lead to a better understanding of this overall pathway and its role in maize defense against fungi, herbivory, and other biotic threats.

Steps:
1. (2E,6E)-farnesyl diphosphate => (S)-β-bisabolene + diphosphate (EC 4.2.3.55; RXN-8429)
   enzyme: (S)-beta-bisabolene synthase, encoded by Zm00036ab017380, Zm00036ab427640
2. (S)-β-bisabolene => (S)-β-macrocarpene (EC 5.5.1.17; RXN-11903)
   enzyme: (S)-beta-macrocarpene synthase, encoded by Zm00036ab425460, Zm00036ab425470, Zm00036ab425480, Zm00036ab425490
3. (S)-β-macrocarpene + a reduced [NADPH-hemoprotein reductase] + dioxygen => [(4S)-4-(5,5-dimethylcyclohex-1-en-1-yl)-cyclohex-1-en-1-yl] methanol + an oxidized [NADPH-hemoprotein reductase] + H2O (RXN-12656)
   no enzyme is linked to this step in the database
4. [(4S)-4-(5,5-dimethylcyclohex-1-en-1-yl)-cyclohex-1-en-1-yl] methanol + dioxygen + a reduced [NADPH-hemoprotein reductase] => (4S)-4-(5,5-dimethylcyclohex-1-en-1-yl)cyclohex-1-ene-1-carbaldehyde + 2 H2O + an oxidized [NADPH-hemoprotein reductase] (RXN-12657)
   no enzyme is linked to this step in the database
5. (4S)-4-(5,5-dimethylcyclohex-1-en-1-yl)cyclohex-1-ene-1-carbaldehyde + a reduced [NADPH-hemoprotein reductase] + dioxygen => zealexin A1 + an oxidized [NADPH-hemoprotein reductase] + H2O + H+ (RXN-12605)
   no enzyme is linked to this step in the database
6. zealexin A1 => zealexin A3 (RXN-12607)
   no enzyme is linked to this step in the database
7. zealexin A3 => zealexin C3 (RXN-19640)
   no enzyme is linked to this step in the database
8. zealexin A3 + an oxidized electron carrier => zealexin A4 + a reduced two electron carrier (RXN-19948)
   no enzyme is linked to this step in the database
   follows step 6
9. zealexin A1 => zealexin A2 (RXN-12606)
   no enzyme is linked to this step in the database
   follows step 5
10. zealexin A1 + an oxidized electron carrier => zealexin B1 + a reduced two electron carrier (RXN-12608)
   no enzyme is linked to this step in the database
   follows step 5

Genes (6): Zm00036ab017380, Zm00036ab427640, Zm00036ab425460, Zm00036ab425470, Zm00036ab425480, Zm00036ab425490
